Pentose phosphate pathway in Planomicrobium flavidum S5 TSA 19
Subsystem of EMBL GEMs Planomicrobium flavidum S5 TSA 19, a genome-scale metabolic model of Planomicrobium flavidum S5 TSA 19. It holds 8 reactions and 6 genes.
The model file names no subsystems; reactions are grouped by the subsystem or pathway that their identifiers have in BiGG, VMH, KEGG or MetaCyc, so a group may be only a fragment of its pathway.

1. Glucose 6 phosphate isomerase, EC 5.3.1.9
   D-Glucose 6-phosphate <=> Beta D glucose 6 phosphate  (cytosol)
   Genes: WP_088008099.1

2. Ribose-5-phosphate isomerase, EC 5.3.1.6
   Alpha-D-Ribose 5-phosphate <=> D-Ribulose 5-phosphate  (cytosol)
   Genes: WP_088009586.1

3. Ribulose 5-phosphate 3-epimerase, EC 5.1.3.1
   D-Ribulose 5-phosphate <=> D-Xylulose 5-phosphate  (cytosol)
   Genes: WP_088005888.1

4. Transketolase, EC 2.2.1.1
   Alpha-D-Ribose 5-phosphate + D-Xylulose 5-phosphate <=> Glyceraldehyde 3-phosphate + Sedoheptulose 7-phosphate  (cytosol)
   Genes: WP_088007895.1

5. Transaldolase, EC 2.2.1.2
   Glyceraldehyde 3-phosphate + Sedoheptulose 7-phosphate <=> D-Erythrose 4-phosphate + D-Fructose 6-phosphate  (cytosol)
   Genes: WP_088008478.1

6. Sedoheptulose 1,7-bisphosphate D-glyceraldehyde-3-phosphate-lyase, EC 4.1.2.13
   Sedoheptulose 1,7-bisphosphate <=> Dihydroxyacetone phosphate + D-Erythrose 4-phosphate  (cytosol)
   Genes: WP_088007676.1

7. Transketolase, EC 2.2.1.1
   D-Erythrose 4-phosphate + D-Xylulose 5-phosphate <=> D-Fructose 6-phosphate + Glyceraldehyde 3-phosphate  (cytosol)
   Genes: WP_088007895.1

8. Phosphofructokinase (s7p), EC 2.7.1.11
   ATP + Sedoheptulose 7-phosphate => ADP + H+ + Sedoheptulose 1,7-bisphosphate  (cytosol)

Genes: WP_088007676.1, WP_088008099.1, WP_088005888.1, WP_088009586.1, WP_088008478.1, WP_088007895.1